# Cysteine and methionine metabolism - Jonesia denitrificans
KEGG pathway jde00270
Organism: Jonesia denitrificans (Prokaryotes > Bacteria > Actinomycetota > Jonesia)
The steps and any description are KEGG's general ones. This genome's genes are matched to them by orthology.
Class: Metabolism > Amino acid metabolism

[Methionine biosynthesis, aspartate => homoserine => methionine (module M00017, complete in this genome)]
1. L-Aspartate => 4-Phospho-L-aspartate. ATP + L-Aspartate <=> ADP + 4-Phospho-L-aspartate (R00480, EC 2.7.2.4). Catalysed by aspartate kinase: Jden_0419.
2. 4-Phospho-L-aspartate => L-Aspartate 4-semialdehyde. L-Aspartate 4-semialdehyde + Orthophosphate + NADP+ <=> 4-Phospho-L-aspartate + NADPH + H+ (R02291, EC 1.2.1.11). Catalysed by aspartate-semialdehyde dehydrogenase: Jden_0420.
3. L-Aspartate 4-semialdehyde <=> L-Homoserine. L-Homoserine + NAD+ <=> L-Aspartate 4-semialdehyde + NADH + H+ (R01773, EC 1.1.1.3). Catalysed by homoserine dehydrogenase: Jden_1790. Alternatively: L-Homoserine + NADP+ <=> L-Aspartate 4-semialdehyde + NADPH + H+ (R01775, EC 1.1.1.3). Catalysed by homoserine dehydrogenase: Jden_1790.
4. L-Homoserine <=> O-Succinyl-L-homoserine. Succinyl-CoA + L-Homoserine <=> CoA + O-Succinyl-L-homoserine (R01777, EC 2.3.1.46). Catalysed by homoserine O-acetyltransferase/O-succinyltransferase: Jden_2112.
5. O-Succinyl-L-homoserine => L-Cystathionine. O-Succinyl-L-homoserine + L-Cysteine <=> L-Cystathionine + Succinate (R03260, EC 2.5.1.48). Catalysed by cystathionine gamma-synthase: Jden_1681.
6. From the product of step 3: L-Homoserine => O-Phospho-L-homoserine. ATP + L-Homoserine <=> ADP + O-Phospho-L-homoserine (R01771, EC 2.7.1.39). Catalysed by homoserine kinase: Jden_1788.
7. O-Phospho-L-homoserine => L-Cystathionine. Reaction R13363. No gene is listed for this step.
8. L-Cystathionine => L-Homocysteine. L-Cystathionine + H2O <=> L-Homocysteine + Ammonia + Pyruvate (R01286, EC 4.4.1.13). Catalysed by cysteine-S-conjugate beta-lyase: Jden_2509.
9. L-Homocysteine => L-Methionine. 5-Methyltetrahydrofolate + L-Homocysteine <=> Tetrahydrofolate + L-Methionine (R00946, EC 2.1.1.13). Catalysed by 5-methyltetrahydrofolate--homocysteine methyltransferase: Jden_1418. Alternatively: 5-Methyltetrahydropteroyltri-L-glutamate + L-Homocysteine <=> Tetrahydropteroyltri-L-glutamate + L-Methionine (R04405, EC 2.1.1.14). Catalysed by 5-methyltetrahydropteroyltriglutamate--homocysteine methyltransferase: Jden_0189, Jden_0200.

[Cysteine biosynthesis, serine => cysteine (module M00021, complete in this genome)]
1. L-Serine <=> O-Acetyl-L-serine. L-Serine + Acetyl-CoA <=> O-Acetyl-L-serine + CoA (R00586, EC 2.3.1.30). Catalysed by serine O-acetyltransferase: Jden_0951.
2. O-Acetyl-L-serine + Hydrogen sulfide => L-Cysteine. O-Acetyl-L-serine + Hydrogen sulfide <=> L-Cysteine + Acetate (R00897, EC 2.5.1.47). Catalysed by cysteine synthase: Jden_0952.

[Methionine degradation (module M00035, partly present)]
1. L-Methionine => S-Adenosyl-L-methionine. Orthophosphate + Diphosphate + S-Adenosyl-L-methionine <=> ATP + L-Methionine + H2O (R00177, EC 2.5.1.6). Catalysed by S-adenosylmethionine synthetase: Jden_1315.
2. S-Adenosyl-L-methionine => S-Adenosyl-L-homocysteine. Reaction R04858. No gene is listed for this step.
3. S-Adenosyl-L-homocysteine => L-Homocysteine. S-Adenosyl-L-homocysteine + H2O <=> Adenosine + L-Homocysteine (R00192, EC 3.13.2.1). Catalysed by adenosylhomocysteinase: Jden_1837.
4. L-Serine + L-Homocysteine => L-Cystathionine. Reaction R01290. No gene is listed for this step.

[Further reactions]
- 5'-Methylthioadenosine => S-Methyl-5-thio-D-ribose 1-phosphate. 5'-Methylthioadenosine + Orthophosphate <=> Adenine + S-Methyl-5-thio-D-ribose 1-phosphate (R01402, EC 2.4.2.28). Catalysed by purine-nucleoside/S-methyl-5'-thioadenosine phosphorylase / adenosine deaminase: Jden_1078.
- Methanethiol => L-Methionine. O-Acetyl-L-homoserine + Methanethiol <=> L-Methionine + Acetate (R00651, EC 2.5.1.49). Catalysed by O-acetylhomoserine (thiol)-lyase: Jden_2111.
- L-Homoserine => O-Acetyl-L-homoserine. Acetyl-CoA + L-Homoserine <=> CoA + O-Acetyl-L-homoserine (R01776, EC 2.3.1.31). Catalysed by homoserine O-acetyltransferase/O-succinyltransferase: Jden_2112.
- O-Acetyl-L-homoserine => L-Homocysteine. O-Acetyl-L-homoserine + Hydrogen sulfide <=> L-Homocysteine + Acetate (R01287, EC 2.5.1.49). Catalysed by O-acetylhomoserine (thiol)-lyase: Jden_2111.
- O-Acetyl-L-homoserine => L-Homocysteine. O-Acetyl-L-homoserine + Thiosulfate + Thioredoxin + H+ <=> L-Homocysteine + Sulfite + Thioredoxin disulfide + Acetate (R02026). Catalysed by cystathionine gamma-synthase: Jden_1681; O-acetylhomoserine (thiol)-lyase: Jden_2111.
- O-Acetyl-L-homoserine => L-Cystathionine. O-Acetyl-L-homoserine + L-Cysteine <=> L-Cystathionine + Acetate (R03217, EC 2.5.1.48). Catalysed by cystathionine gamma-synthase: Jden_1681.
- O-Succinyl-L-homoserine => 2-Oxobutanoate. O-Succinyl-L-homoserine + H2O <=> 2-Oxobutanoate + Succinate + Ammonia (R00999, EC 2.5.1.48). Catalysed by cystathionine gamma-synthase: Jden_1681.
- 2-Oxobutanoate <=> (S)-2-Aminobutanoate. (S)-2-Aminobutanoate + 2-Oxoglutarate <=> 2-Oxobutanoate + L-Glutamate (R10991, EC 2.6.1.42). Catalysed by branched-chain amino acid aminotransferase: Jden_1383, Jden_1703.
- O-Succinyl-L-homoserine => L-Homocysteine. O-Succinyl-L-homoserine + Hydrogen sulfide <=> L-Homocysteine + Succinate (R01288, EC 2.5.1.48, 2.5.1.-). Catalysed by cystathionine gamma-synthase: Jden_1681; O-succinylhomoserine sulfhydrylase: Jden_2393.
- L-Cysteine <=> Pyruvate. L-Cysteine + H2O <=> Hydrogen sulfide + Pyruvate + Ammonia (R00782, EC 4.4.1.13). Catalysed by cysteine-S-conjugate beta-lyase: Jden_2509.
- Mercaptopyruvate => 3-Mercaptolactate. 3-Mercaptolactate + NAD+ <=> Mercaptopyruvate + NADH + H+ (R03104, EC 1.1.1.27). Catalysed by L-lactate dehydrogenase: Jden_1053.
- Mercaptopyruvate => Pyruvate. Mercaptopyruvate + Thioredoxin <=> Hydrogen sulfide + Pyruvate + Thioredoxin disulfide (R03105, EC 2.8.1.2). Catalysed by thiosulfate/3-mercaptopyruvate sulfurtransferase: Jden_0631.
- L-Cystine => Thiocysteine. L-Cystine + H2O <=> Pyruvate + Ammonia + Thiocysteine (R02408, EC 4.4.1.13). Catalysed by cysteine-S-conjugate beta-lyase: Jden_2509.
- O-Phospho-L-serine <=> 3-Phosphonooxypyruvate. O-Phospho-L-serine + 2-Oxoglutarate <=> 3-Phosphonooxypyruvate + L-Glutamate (R04173, EC 2.6.1.52). Catalysed by phosphoserine aminotransferase: Jden_1990.
- 3-Phosphonooxypyruvate <=> 3-Phospho-D-glycerate. 3-Phospho-D-glycerate + NAD+ <=> 3-Phosphonooxypyruvate + NADH + H+ (R01513, EC 1.1.1.95). Catalysed by D-3-phosphoglycerate dehydrogenase / 2-oxoglutarate reductase: Jden_1058.
- O-Phospho-L-serine => L-Cysteine. O-Phospho-L-serine + Hydrogen sulfide <=> L-Cysteine + Orthophosphate (R07274, EC 2.5.1.47). Catalysed by cysteine synthase: Jden_0952.
- (2R)-3-Sulfolactate <=> 3-Sulfopyruvate. (2R)-3-Sulfolactate + NAD+ <=> 3-Sulfopyruvate + NADH + H+ (R07136, EC 1.1.1.37). Catalysed by malate dehydrogenase: Jden_0688.

[Modules complete in this genome]
- Cysteine biosynthesis, serine => cysteine (M00021)
- Methionine biosynthesis, aspartate => homoserine => methionine (M00017)
